MapMan bin: Cell cycle organisation > mitosis and meiosis > meiotic recombination > meiotic crossover > class I interference-sensitive crossover pathway > accessory protein (HEI10/ZIP3)
Species: Solanum tuberosum
Database: MapMan bin assignment (PLAZA 5.0)
Identifier: 13.3.5.5.1.8
Parent bin: Cell cycle organisation > mitosis and meiosis > meiotic recombination > meiotic crossover > class I interference-sensitive crossover pathway

Genes assigned to this bin (1):
- PGSC0003DMG400013718
